Pathway: Xylene degradation - Salicibibacter cibi
KEGG pathway scib00622
Organism: Salicibibacter cibi (Prokaryotes > Bacteria > Bacilli > Salicibibacter)
Genes are placed on KEGG's reference pathway by orthology. The organism may not use every step.
Class: Metabolism > Xenobiotics biodegradation and metabolism

Reactions
* 4-Methylbenzyl alcohol => p-Tolualdehyde. 4-Methylbenzyl alcohol + NAD+ <=> p-Tolualdehyde + NADH + H+ (R05282, EC 1.1.1.90). Catalysed by aryl-alcohol dehydrogenase: HUG20_10755.
* 2-Methylbenzyl alcohol => 2-Methylbenzaldehyde. 2-Methylbenzyl alcohol + NAD+ <=> 2-Methylbenzaldehyde + NADH + H+ (R05348, EC 1.1.1.90). Catalysed by aryl-alcohol dehydrogenase: HUG20_10755.
* 3-Methylbenzyl alcohol => 3-Methylbenzaldehyde. 3-Methylbenzyl alcohol + NAD+ <=> 3-Methylbenzaldehyde + NADH + H+ (R05347, EC 1.1.1.90). Catalysed by aryl-alcohol dehydrogenase: HUG20_10755.
* 4-Methylcatechol => 2-Hydroxy-5-methyl-cis,cis-muconic semialdehyde. 4-Methylcatechol + Oxygen <=> 2-Hydroxy-5-methyl-cis,cis-muconic semialdehyde (R05295, EC 1.13.11.2). Catalysed by catechol 2,3-dioxygenase: HUG20_16525.
* 2,3-Dihydroxytoluene => 2-Hydroxy-6-keto-2,4-heptadienoate. 2,3-Dihydroxytoluene + Oxygen <=> 2-Hydroxy-6-keto-2,4-heptadienoate (R04089, EC 1.13.11.2). Catalysed by catechol 2,3-dioxygenase: HUG20_16525.
